LPS lipid A biosynthesis in Jeotgalibaca ciconiae

Class: Bacterial outer membrane biogenesis. Proteins placed by automatic annotation (unreviewed entries).

Member: glucosamine-1-phosphate N-acetyltransferase (EC 2.3.1.157); UDP-N-acetylglucosamine diphosphorylase (EC 2.7.7.23). Genes: glmU (EJN90_03700, A0A3Q9BJN6)
  alpha-D-glucosamine 1-phosphate + acetyl-CoA = N-acetyl-alpha-D-glucosamine 1-phosphate + CoA + H(+) [RHEA:13725]
  N-acetyl-alpha-D-glucosamine 1-phosphate + UTP + H(+) = UDP-N-acetyl-alpha-D-glucosamine + diphosphate [RHEA:13509]
